Organism: Sus scrofa

Inferred computationally, by protein orthology, from the curated human pathway; names of forms and residue numbers follow that pathway's proteins.

Steps in order:

(1) MTTP lipidates APOB-100, forming a pre-VLDL
Reaction: APOB(28-4563) + PL + TAGs => pre-VLDL
Takes place in: endoplasmic reticulum membrane
Catalyst: MTTP:PDI:lipid complex [endoplasmic reticulum lumen], lipid carrier activity (active unit: MTTP)
Inhibited by: MTTP:lomitapide [endoplasmic reticulum lumen]
Where:
  PL = phospholipid
  TAGs = triglyceride
  pre-VLDL = complex of APOB(28-4563), TAG, PL
  TAG = triglyceride
  MTTP:PDI:lipid complex = complex of PL, P4HB, MTTP, TAGs
  MTTP:lomitapide = complex of lomitapide, MTTP:PDI:lipid complex
  lomitapide = lomitapide [Guide to Pharmacology:7439]
Evidence (PubMed): 14732096, 8626595, 7803401, 11369260
Next: step 2

(2) pre-VLDL translocates from RER membrane to SER lumen
Reaction: pre-VLDL [endoplasmic reticulum membrane] => pre-VLDL [smooth endoplasmic reticulum]
Evidence (PubMed): 11369260
Next: step 3

(3) pre-VLDL binds lipids to form VLDL
Reaction: 680 CHOL + 150 CHEST + pre-VLDL + 459 PL + 899 TAG => VLDL
Takes place in: smooth endoplasmic reticulum
Where:
  CHOL = cholesterol
  CHEST = cholesteryl ester
  VLDL = complex of 680 CHOL, 150 CHEST, pre-VLDL, 460 PL, 900 TAG
Evidence (PubMed): 11369260
Next: step 4

(4) VLDL translocates from SER lumen to extracellular region
Reaction: VLDL [smooth endoplasmic reticulum] => VLDL (-APOC1,C4) [extracellular region]
Where:
  VLDL (-APOC1,C4) = complex of 150 CHEST, APOB(28-4563), 900 TAGs, 680 CHOL, 460 PL
Evidence (PubMed): 22517366

Genes (3): APOB, MTTP, P4HB

Pathway: VLDL assembly
Reactome R-SSC-8866423; GO: very-low-density lipoprotein particle assembly (GO:0034379)

Parent pathway: Plasma lipoprotein assembly

Evidence (PubMed): 14748713, 11369260